# Streptomycin biosynthesis - Aciduricibacillus chroicocephali
KEGG pathway achp00521
Organism: Aciduricibacillus chroicocephali (Prokaryotes > Bacteria > Bacilli > Aciduricibacillus)
Genes are placed on KEGG's reference pathway by orthology. The organism may not use every step.
Only part of this genome's gene assignments is listed here.
Class: Metabolism > Biosynthesis of other secondary metabolites

Reactions:
1D-myo-Inositol 3-phosphate => myo-Inositol. 1D-myo-Inositol 3-phosphate + H2O <=> myo-Inositol + Orthophosphate (R01187, EC 3.1.3.25). Catalysed by myo-inositol-1(or 4)-monophosphatase: QR721_05385.
